A KEGG organism pathway
Organism: Ammodytes marinus (lesser sand-eel)
The steps and any description are KEGG's general ones. This genome's genes are matched to them by orthology.
Only part of this genome's gene assignments is listed here.

Reactions
- (Man)1 (Ser/Thr)1 => (GlcNAc)1 (Man)1 (Ser/Thr)1. UDP-N-acetyl-D-glucosamine + G13027 <=> UDP + G13087 (R11407, EC 2.4.1.312). Catalysed by protein O-mannose beta-1,4-N-acetylglucosaminyltransferase: pomgnt2 (307259466).
- (GlcNAc)1 (Man)1 (Ser/Thr)1 => O-mannose core M3. G13087 + UDP-N-acetyl-D-galactosamine <=> O-mannose core M3 + UDP (R12292, EC 2.4.1.313). Catalysed by beta-1,3-N-acetylgalactosaminyltransferase 2: b3galnt2 (307257216).
- (GalNAc)1 (GlcNAc)1 (Man)1 (Rib-ol)2 (Xyl)1 (P)3 (Ser/Thr)1 => (GalNAc)1 (GlcA)1 (GlcNAc)1 (Man)1 (Rib-ol)2 (Xyl)1 (P)3 (Ser/Thr)1. G13095 + UDP-D-glucuronate <=> G13096 + UDP (R12296, EC 2.4.1.-). Catalysed by beta-1,4-glucuronyltransferase 1: b4gat1 (307268908).
- (GalNAc)1 (GlcA)1 (GlcNAc)1 (Man)1 (Rib-ol)2 (Xyl)1 (P)3 (Ser/Thr)1 => (GalNAc)1 (GlcA)1 (GlcNAc)1 (Man)1 (Rib-ol)2 (Xyl)2 (P)3 (Ser/Thr)1. G13096 + UDP-D-xylose <=> G13097 + UDP (R12297, EC 2.4.2.-). Catalysed by glycosyltransferase-like protein LARGE: large2 (307253040), large1 (307268211).
- (GalNAc)1 (GlcA)1 (GlcNAc)1 (Man)1 (Rib-ol)2 (Xyl)2 (P)3 (Ser/Thr)1 => (GalNAc)1 (GlcA)2 (GlcNAc)1 (Man)1 (Rib-ol)2 (Xyl)2 (P)3 (Ser/Thr)1. G13097 + UDP-D-glucuronate <=> G13098 + UDP (R12298, EC 2.4.1.-). Catalysed by glycosyltransferase-like protein LARGE: large2, large1.
- (Man)1 (Ser/Thr)1 => (GlcNAc)1 (Man)1 (Ser/Thr)1. UDP-N-acetyl-D-glucosamine + G13027 <=> UDP + G13026 (R07619, EC 2.4.1.-). Catalysed by beta-1,2-N-acetylglucosaminyltransferase: pomgnt1 (307254396).

Other genes on the map
- st3gal3a (307254286): N-acetyllactosaminide alpha-2,3-sialyltransferase (sialyltransferase 6) [K00781; EC 2.4.3.6]
- st3gal3b (307255369): N-acetyllactosaminide alpha-2,3-sialyltransferase (sialyltransferase 6) [K00781; EC 2.4.3.6]
- fut9a (307261281): 4-galactosyl-N-acetylglucosaminide 3-alpha-L-fucosyltransferase [K03663; EC 2.4.1.152]
- b4galt2 (307255581): beta-1,4-galactosyltransferase 2 [K07967; EC 2.4.1.22, 2.4.1.90, 2.4.1.38, 2.4.1.-]
- b4galt3 (307252982): beta-1,4-galactosyltransferase 3 [K07968; EC 2.4.1.90, 2.4.1.38, 2.4.1.-]
- LOC307259492 (307259492): beta-1,4-galactosyltransferase 3 [K07968; EC 2.4.1.90, 2.4.1.38, 2.4.1.-]

This pathway is Mannose type O-glycan biosynthesis - Ammodytes marinus (lesser sand-eel).
KEGG pathway ammm00515
Class: Metabolism > Glycan biosynthesis and metabolism
